Organism: Allium sativum
Source: MapMan bin assignment (PLAZA 5.0)

Regulator (1):
Asa8G04758

Checkpoint activation (8):
Asa4G03102, Asa5G01557, Asa6G02263, Asa6G02618, Asa6G05207, Asa6G06610, Asa7G04666, Asa8G03410

MapMan bin: DNA damage response > DNA damage sensing and signalling
Identifier: 14.1
Parent bin: DNA damage response
Child terms with annotated genes: DNA damage response > DNA damage sensing and signalling > DNA damage response regulator (SOG1) (1); DNA damage response > DNA damage sensing and signalling > DNA damage checkpoint activation (8)
